CDP-diacylglycerol biosynthesis in Phytophthora palmivora

Class: Phospholipid metabolism. Proteins placed by automatic annotation (unreviewed entries).

Sub-pathway: CDP-diacylglycerol from sn-glycerol 3-phosphate
Step 3 of 3: phosphatidate cytidylyltransferase (EC 2.7.7.41). Genes: PHPALM_36929 (A0A2P4WYQ8), PHPALM_17609 (A0A2P4XLT5), PHPALM_17118 (A0A2P4XN09), PHPALM_11570 (A0A2P4Y1Y4)
  a 1,2-diacyl-sn-glycero-3-phosphate + CTP + H(+) = a CDP-1,2-diacyl-sn-glycerol + diphosphate [RHEA:16229]
